Organism: Ceratophyllum demersum
Source: MapMan bin assignment (PLAZA 5.0)

Genes assigned to this bin (2):
- CDE09G0593
- CDE02G0054

MapMan bin: Cell cycle organisation > organelle division > mitochondrion and peroxisome division > PEX11-repression factor (FHA3)
Identifier: 13.6.2.6
Parent bin: Cell cycle organisation > organelle division > mitochondrion and peroxisome division
